Lipid metabolism > glycerolipid biosynthesis > diacylglycerol > phosphatidate phosphatase (LPP-epsilon)
Trochodendron aralioides, MapMan bin assignment (PLAZA 5.0)

Identifier: 5.2.2.4
Parent bin: Lipid metabolism > glycerolipid biosynthesis > diacylglycerol

Genes assigned to this bin (2):
- TAR381G0836
- TAR628G0922
